A KEGG organism pathway
Organism: Sphingorhabdus sp. YGSMI21 (Prokaryotes > Bacteria > Alphaproteobacteria > Sphingorhabdus)
Derived from the reference map by orthology, which does not show that the pathway is active here.

Genes
CHN51_01440: 16S ribosomal RNA [K01977]
CHN51_01510: 16S ribosomal RNA [K01977]
CHN51_01425: 23S ribosomal RNA [K01980]
CHN51_01495: 23S ribosomal RNA [K01980]
rrf (CHN51_01420): 5S ribosomal RNA [K01985]
rrf (CHN51_01490): 5S ribosomal RNA [K01985]
CHN51_10710: 30S ribosomal protein S1 [K02945]
rpsB (CHN51_17885): 30S ribosomal protein S2 [K02967]
CHN51_01160: 30S ribosomal protein S3 [K02982]
CHN51_17690: 30S ribosomal protein S4 [K02986]
CHN51_01105: 30S ribosomal protein S5 [K02988]
CHN51_15855: 30S ribosomal protein S6 [K02990]
CHN51_01210: 30S ribosomal protein S7 [K02992]
rpsH (CHN51_01120): 30S ribosomal protein S8 [K02994]
CHN51_04690: 30S ribosomal protein S9 [K02996]
CHN51_01195: 30S ribosomal protein S10 [K02946]
CHN51_01050: 30S ribosomal protein S11 [K02948]
CHN51_01215: 30S ribosomal protein S12 [K02950]
CHN51_01055: 30S ribosomal protein S13 [K02952]
CHN51_01125: 30S ribosomal protein S14 [K02954]
CHN51_13985: 30S ribosomal protein S15 [K02956]
CHN51_15535: 30S ribosomal protein S16 [K02959]
CHN51_01145: 30S ribosomal protein S17 [K02961]
rpsR (CHN51_15860): 30S ribosomal protein S18 [K02963]
CHN51_01170: 30S ribosomal protein S19 [K02965]
CHN51_08425: 30S ribosomal protein S20 [K02968]
rpsU (CHN51_03555): 30S ribosomal protein S21 [K02970]
CHN51_03705: 50S ribosomal protein L1 [K02863]
CHN51_01175: 50S ribosomal protein L2 [K02886]
CHN51_01190: 50S ribosomal protein L3 [K02906]
CHN51_01185: 50S ribosomal protein L4 [K02926]
CHN51_01130: 50S ribosomal protein L5 [K02931]
CHN51_01115: 50S ribosomal protein L6 [K02933]
CHN51_15865: 50S ribosomal protein L9 [K02939]
CHN51_03720: 50S ribosomal protein L10 [K02864]
rplK (CHN51_03700): 50S ribosomal protein L11 [K02867]
CHN51_03725: 50S ribosomal protein L7/L12 [K02935]
CHN51_04695: 50S ribosomal protein L13 [K02871]
CHN51_01140: 50S ribosomal protein L14 [K02874]
CHN51_01095: 50S ribosomal protein L15 [K02876]
CHN51_01155: 50S ribosomal protein L16 [K02878]
CHN51_01040: 50S ribosomal protein L17 [K02879]
CHN51_01110: 50S ribosomal protein L18 [K02881]
CHN51_15515: 50S ribosomal protein L19 [K02884]
CHN51_05700: 50S ribosomal protein L20 [K02887]
rplU (CHN51_03930): 50S ribosomal protein L21 [K02888]
CHN51_01165: 50S ribosomal protein L22 [K02890]
CHN51_01180: 50S ribosomal protein L23 [K02892]
CHN51_01135: 50S ribosomal protein L24 [K02895]
CHN51_15915: 50S ribosomal protein L25/general stress protein Ctc [K02897]
CHN51_03935: 50S ribosomal protein L27 [K02899]
CHN51_03505: 50S ribosomal protein L28 [K02902]
CHN51_01150: 50S ribosomal protein L29 [K02904]
CHN51_01100: 50S ribosomal protein L30 [K02907]
CHN51_17830: 50S ribosomal protein L31 [K02909]
rpmF (CHN51_08560): 50S ribosomal protein L32 [K02911]
rpmG (CHN51_04970): 50S ribosomal protein L33 [K02913]
CHN51_06295: 50S ribosomal protein L34 [K02914]
CHN51_05705: 50S ribosomal protein L35 [K02916]
CHN51_04800: 50S ribosomal protein L36 [K02919]

The pathway described above: Ribosome - Sphingorhabdus sp. YGSMI21
KEGG pathway sphy03010
Class: Genetic Information Processing > Translation
